RNA biosynthesis > transcriptional regulation > AP2/ERF  transcription factor superfamily
Marchantia polymorpha, MapMan bin assignment (PLAZA 5.0)

Identifier: 15.5.7
Parent bin: RNA biosynthesis > transcriptional regulation
Child terms with annotated genes: RNA biosynthesis > transcriptional regulation > AP2/ERF  transcription factor superfamily > transcription factor (ERF) (5); RNA biosynthesis > transcriptional regulation > AP2/ERF  transcription factor superfamily > transcription factor (DREB) (6); RNA biosynthesis > transcriptional regulation > AP2/ERF  transcription factor superfamily > transcription factor (AP2) (3); RNA biosynthesis > transcriptional regulation > AP2/ERF  transcription factor superfamily > transcription factor (AP2-RAV) (1)

RNA biosynthesis > transcriptional regulation > AP2/ERF  transcription factor superfamily > transcription factor (ERF) (5):
Mapoly0001s0341, Mapoly0023s0075, Mapoly0038s0075, Mapoly0068s0088, Mapoly0136s0025

RNA biosynthesis > transcriptional regulation > AP2/ERF  transcription factor superfamily > transcription factor (DREB) (6):
Mapoly0009s0061, Mapoly0046s0038, Mapoly0060s0052, Mapoly0090s0001, Mapoly0124s0064, Mapoly0293s0001

RNA biosynthesis > transcriptional regulation > AP2/ERF  transcription factor superfamily > transcription factor (AP2) (3):
- Mapoly0008s0071
- Mapoly0009s0013
- Mapoly0144s0031

RNA biosynthesis > transcriptional regulation > AP2/ERF  transcription factor superfamily > transcription factor (AP2-RAV) (1):
- Mapoly0072s0102
